UMP biosynthesis via salvage pathway in Rhodotorula toruloides

Class: Pyrimidine metabolism. Proteins placed by automatic annotation (unreviewed entries).

Sub-pathway: UMP from uridine
Step 1 of 1: uridine/cytidine kinase (EC 2.7.1.48). Genes: FGENESH: predicted gene_1.234 (BN2166_0002340, A0A0K3C6A2)
  cytidine + ATP = CMP + ADP + H(+) [RHEA:24674]
  uridine + ATP = UMP + ADP + H(+) [RHEA:16825]
